Organism: Arthrobacter pigmenti. Proteins placed by automatic annotation (unreviewed entries).

Member: glycerol-3-phosphate dehydrogenase [NAD(P)(+)] (EC 1.1.1.94); glycerol-3-phosphate dehydrogenase (NAD(+)) (EC 1.1.1.8). Genes: gpsA (BJ994_001778, A0A846RQ44)
  sn-glycerol 3-phosphate + NAD(+) = dihydroxyacetone phosphate + NADH + H(+) [RHEA:11092]
  sn-glycerol 3-phosphate + NADP(+) = dihydroxyacetone phosphate + NADPH + H(+) [RHEA:11096]

Pathway: glycerophospholipid metabolism (membrane lipid metabolism) in Arthrobacter pigmenti.
